Bradi3g33957 targets
Brachypodium distachyon, PlantRegMap

Method: promoter motif matches that lie in conserved elements or pass the FunTFBS conservation filter

Targets with a functional binding site (FunTFBS) (24):
Bradi1g00625, Bradi1g11600, Bradi1g24770, Bradi1g36590, Bradi1g52000, Bradi1g55351, Bradi1g65964, Bradi1g75123, Bradi2g10420, Bradi2g10550, Bradi2g38055, Bradi2g43660, Bradi2g45130, Bradi3g02786, Bradi3g02806, Bradi3g04010, Bradi3g13393, Bradi3g27360, Bradi3g51389, Bradi4g18232, Bradi4g20600, Bradi4g42810, Bradi4g44151, Bradi5g20540

Targets with a motif in a conserved element (90):
Bradi1g05762, Bradi1g06830, Bradi1g06980, Bradi1g07600, Bradi1g09216, Bradi1g12920, Bradi1g17506, Bradi1g18830, Bradi1g29220, Bradi1g32530, Bradi1g34830, Bradi1g35510, Bradi1g48220, Bradi1g53625, Bradi1g56630, Bradi1g56651, Bradi1g58040, Bradi1g63100, Bradi1g64030, Bradi1g65430, Bradi1g66480, Bradi1g69145, Bradi1g71513, Bradi1g71590, Bradi1g73810,
Bradi1g74547, Bradi1g74810, Bradi2g04590, Bradi2g08680, Bradi2g08790, Bradi2g11040, Bradi2g12290, Bradi2g12700, Bradi2g19505, Bradi2g19965, Bradi2g20561, Bradi2g22000, Bradi2g23480, Bradi2g24806, Bradi2g27436, Bradi2g29010, Bradi2g32230, Bradi2g34380, Bradi2g35334, Bradi2g42300, Bradi2g42580, Bradi2g43367, Bradi2g44942, Bradi2g48740, Bradi2g53580,
Bradi2g54020, Bradi2g55692, Bradi2g57960, Bradi2g59083, Bradi2g59523, Bradi3g03340, Bradi3g18280, Bradi3g19020, Bradi3g19073, Bradi3g25594, Bradi3g26710, Bradi3g29940, Bradi3g32310, Bradi3g36544, Bradi3g39115, Bradi3g40679, Bradi3g41211, Bradi3g42570, Bradi3g43730, Bradi3g46805, Bradi3g48980, Bradi3g49370, Bradi3g52390, Bradi3g52790, Bradi3g57820,
Bradi4g09134, Bradi4g09490, Bradi4g28870, Bradi4g29747, Bradi4g35214, Bradi4g35680, Bradi5g00746, Bradi5g12290, Bradi5g12375, Bradi5g12530, Bradi5g15587, Bradi5g25130, Bradi5g25140, Bradi5g26340, Bradi5g27596
